A KEGG organism pathway
Organism: Hydractinia symbiolongicarpus (Eukaryotes > Animals > other Eumetazoa > Cnidarians)
The steps and any description are KEGG's general ones. This genome's genes are matched to them by orthology.

[Reactions]
- Globoside => Globotriaosylceramide. H2O + Globoside <=> N-Acetyl-D-galactosamine + Globotriaosylceramide (R05963, EC 3.2.1.52). Catalysed by hexosaminidase: 130628555, 130641719, 130657138.
- Galactosylgloboside => Globo-H. GDP-L-fucose + Galactosylgloboside <=> GDP + Globo-H (R05968, EC 2.4.1.69). Catalysed by galactoside 2-L-fucosyltransferase 1/2: 130642079, 130642080.
- Forssman antigen => Globoside. H2O + Forssman antigen <=> N-Acetyl-D-galactosamine + Globoside (R05966, EC 3.2.1.49). Catalysed by alpha-N-acetylgalactosaminidase: 130631130.

The pathway described above: Glycosphingolipid biosynthesis - globo and isoglobo series - Hydractinia symbiolongicarpus
KEGG pathway hsy00603
Class: Metabolism > Glycan biosynthesis and metabolism
